Multi-process regulation > UPR (Unfolded Protein Response) signalling
Physcomitrium patens, MapMan bin assignment (MapMan store resource 542)

Identifier: 27.11
Parent bin: Multi-process regulation
Child terms with annotated genes: Multi-process regulation > UPR (Unfolded Protein Response) signalling > IRE1-bZIP60 pathway (8); Multi-process regulation > UPR (Unfolded Protein Response) signalling > S1P/S2P-bZIP17/28 pathway (3)

Multi-process regulation > UPR (Unfolded Protein Response) signalling > IRE1-bZIP60 pathway (8):
pp3c10_4780v3.1, pp3c17_18370v3.1, pp3c11_3960v3.1, pp3c14_20430v3.1, pp3c1_32930v3.1, pp3c2_18440v3.1, pp3c17_12850v3.1, pp3c14_5730v3.1

Multi-process regulation > UPR (Unfolded Protein Response) signalling > S1P/S2P-bZIP17/28 pathway (3):
pp3c13_15030v3.1, pp3c3_16820v3.1, pp3c3_30280v3.1
